Nicotinate and nicotinamide metabolism - Haloimpatiens lingqiaonensis
KEGG pathway hlq00760
Organism: Haloimpatiens lingqiaonensis (Prokaryotes > Bacteria > Clostridia > Haloimpatiens)
Derived from the reference map by orthology, which does not show that the pathway is active here.
Only part of this genome's gene assignments is listed here.
Class: Metabolism > Metabolism of cofactors and vitamins

Reactions
* Nicotinate D-ribonucleotide <=> Deamino-NAD+. ATP + Nicotinate D-ribonucleotide <=> Diphosphate + Deamino-NAD+ (R03005, EC 2.7.7.18). Catalysed by nicotinate-nucleotide adenylyltransferase: nadD (ACHF1L_10535).
* Nicotinamide D-ribonucleotide <=> NAD+. ATP + Nicotinamide D-ribonucleotide <=> Diphosphate + NAD+ (R00137, EC 2.7.7.18). Catalysed by nicotinate-nucleotide adenylyltransferase: nadD.
